Organism: Populus trichocarpa
Source: MapMan bin assignment (PLAZA 5.0)

Genes assigned to this bin (2):
- LOC7470939 (tryptophan synthase beta chain 1)
- LOC18095932 (tryptophan synthase beta chain 1)

MapMan bin: Amino acid metabolism > biosynthesis > shikimate family > tryptophan > tryptophan synthase heterodimer > subunit beta
Identifier: 4.1.5.3.5.2
Parent bin: Amino acid metabolism > biosynthesis > shikimate family > tryptophan > tryptophan synthase heterodimer
